Cyanoamino acid metabolism - Pseudalgibacter alginicilyticus
KEGG pathway ahz00460
Organism: Pseudalgibacter alginicilyticus (Prokaryotes > Bacteria > Bacteroidota > Pseudalgibacter)
Projected from a reference pathway through KEGG orthologs, so not all of it need apply to this organism.
Class: Metabolism > Metabolism of other amino acids

Reactions:
  L-Asparagine => L-Aspartate. L-Asparagine + H2O <=> L-Aspartate + Ammonia (R00485, EC 3.5.1.1). Catalysed by L-asparaginase: APS56_08105.
  3-Cyano-L-alanine => gamma-Glutamyl-beta-cyanoalanine. 3-Cyano-L-alanine + L-Glutamate <=> gamma-Glutamyl-beta-cyanoalanine + H2O (R03970, EC 2.3.2.2). Catalysed by gamma-glutamyltranspeptidase / glutathione hydrolase: APS56_08960.
  3-Aminopropiononitrile => gamma-Glutamyl-beta-aminopropiononitrile. 3-Aminopropiononitrile + L-Glutamate <=> gamma-Glutamyl-beta-aminopropiononitrile + H2O (R03971, EC 2.3.2.2). Catalysed by gamma-glutamyltranspeptidase / glutathione hydrolase: APS56_08960.
  Dhurrin => (S)-4-Hydroxymandelonitrile. Dhurrin + H2O <=> (S)-4-Hydroxymandelonitrile + beta-D-Glucose (R10035, EC 3.2.1.21). Catalysed by beta-glucosidase: APS56_02980, APS56_03015, APS56_05915, APS56_06025; beta-glucosidase: APS56_11145.
  Glycine <=> L-Serine. 5,10-Methylenetetrahydrofolate + Glycine + H2O <=> Tetrahydrofolate + L-Serine (R00945, EC 2.1.2.1). Catalysed by glycine hydroxymethyltransferase: glyA (APS56_03700).
  Prunasin => Mandelonitrile. Prunasin + H2O <=> Mandelonitrile + D-Glucose (R02558, EC 3.2.1.21). Catalysed by beta-glucosidase: APS56_02980, APS56_03015, APS56_05915, APS56_06025; beta-glucosidase: APS56_11145.
  Amygdalin => Prunasin. Prunasin + D-Glucose <=> Amygdalin + H2O (R02985, EC 3.2.1.21). Catalysed by beta-glucosidase: APS56_02980, APS56_03015, APS56_05915, APS56_06025; beta-glucosidase: APS56_11145.
  Lotaustralin => (2R)-2-Hydroxy-2-methylbutanenitrile. Lotaustralin + H2O <=> (2R)-2-Hydroxy-2-methylbutanenitrile + beta-D-Glucose (R10039, EC 3.2.1.21). Catalysed by beta-glucosidase: APS56_02980, APS56_03015, APS56_05915, APS56_06025; beta-glucosidase: APS56_11145.
  Linamarin => Acetone cyanohydrin. Linamarin + H2O <=> Acetone cyanohydrin + beta-D-Glucose (R10040, EC 3.2.1.21). Catalysed by beta-glucosidase: APS56_02980, APS56_03015, APS56_05915, APS56_06025; beta-glucosidase: APS56_11145.
